Organism: Campylobacter armoricus. Proteins placed by automatic annotation (unreviewed entries).

Sub-pathway: UDP from UMP (UMPK route)
Step 1 of 1: UMP kinase (EC 2.7.4.22). Genes: pyrH (CARM_0678, A0A7L5IA35)
  UMP + ATP = UDP + ADP [RHEA:24400]

Sub-pathway: CTP from UDP
Step 2 of 2: CTP synthase (glutamine hydrolyzing) (EC 6.3.4.2). Genes: pyrG (CARM_0017, A0A7L5HL53)
  UTP + L-glutamine + ATP + H2O = CTP + L-glutamate + ADP + phosphate + 2 H(+) [RHEA:26426]
  UTP + NH4(+) + ATP = CTP + ADP + phosphate + 2 H(+) [RHEA:16597]
  L-glutamine + H2O = L-glutamate + NH4(+) [RHEA:15889]

Pathway: CTP biosynthesis via de novo pathway (pyrimidine metabolism) in Campylobacter armoricus.
